Organism: Oryza sativa ssp. indica
Source: MapMan bin assignment (PLAZA 5.0)

3-hydroxypropionate dehydrogenase (1):
OsR498G0613173500.01

MapMan bin: Amino acid metabolism > degradation > branched-chain amino acid > isoleucine
Identifier: 4.2.7.7
Parent bin: Amino acid metabolism > degradation > branched-chain amino acid
Child terms with annotated genes: Amino acid metabolism > degradation > branched-chain amino acid > isoleucine > 3-hydroxypropionate dehydrogenase (1)
